Glycosphingolipid biosynthesis-globo series in Mus caroli
Subsystem of 10089 (GEMsforTrophicLevels), a genome-scale metabolic model of Mus caroli. It holds 11 reactions and 15 genes.

- globotriaosylceramide + UDP-N-acetyl-D-galactosamine → globoside + H+ + UDP in the lysosome. Globotriaosylceramide 3-Beta-N-Acetylgalactosaminyltransferase (EC 2.4.1.79), encoded by B3galnt1.
- LacCer pool + UDP-galactose → globotriaosylceramide + H+ + UDP in the cytosol. HMR_0801 (EC 2.4.1.228), encoded by A4galt.
- globotriaosylceramide + H2O → galactose + LacCer pool in the cytosol. Alpha-Galactosidase (EC 3.2.1.22), encoded by Gla.
- globotriaosylceramide + UDP-N-acetyl-D-galactosamine → globoside + H+ + UDP in the cytosol. Globotriaosylceramide 3-Beta-N-Acetylgalactosaminyltransferase (EC 2.4.1.79), encoded by B3galnt1.
- globoside + H2O → globotriaosylceramide + N-acetylgalactosamine in the cytosol. Beta-N-Acetylhexosaminidase (EC 3.2.1.52), encoded by Hexd or Hexb or Hexa.
- globoside + UDP-galactose → galactosylgloboside + H+ + UDP in the cytosol. HMR 0809 (EC 2.4.1.-), encoded by B3galt5.
- CMP-N-acetylneuraminate + galactosylgloboside → CMP + monosialylgalactosylgloboside in the cytosol. Beta-Galactoside Alpha-2, 3-Sialyltransferase (EC 2.4.99.4), encoded by St3gal1 or MGP_CAROLIEiJ_G0031566 or St3gal4.
- monosialylgalactosylgloboside + UDP-N-acetyl-D-galactosamine → H+ + UDP + V3(NeuAc)2-Gb5Cer in the cytosol. Alpha-N-Acetylneuraminate Alpha-2, 8-Sialyltransferase (EC 2.4.99.8), encoded by St8sia1.
- galactosylgloboside + GDP-L-fucose → GDP + globo-H + H+ in the cytosol. HMR_0813 (EC 2.4.1.69), encoded by MGP_CAROLIEiJ_G0029730 or MGP_CAROLIEiJ_G0029734.
- globoside + UDP-N-acetyl-D-galactosamine → H+ + IV3GalNAca-Gb4Cer + UDP in the cytosol. Globoside Alpha-N-Acetylgalactosaminyltransferase (EC 2.4.1.88), encoded by MGP_CAROLIEiJ_G0023351.
- H2O + IV3GalNAca-Gb4Cer → globoside + N-acetylgalactosamine in the cytosol. Alpha-N-Acetylgalactosaminidase (EC 3.2.1.49), encoded by Naga.

Genes: A4galt, Gla, B3galnt1, Hexd, Hexb, Hexa, B3galt5, MGP_CAROLIEiJ_G0023351, Naga, St3gal1, MGP_CAROLIEiJ_G0031566, St3gal4, MGP_CAROLIEiJ_G0029730, MGP_CAROLIEiJ_G0029734, St8sia1